# Phytohormone action > cytokinin > transport > cytokinin transporter (ABCG14)

Organism: Petunia axillaris
Source: MapMan bin assignment (PLAZA 5.0)

Genes assigned to this bin (2):
- Peaxi162Scf00198g00516
- Peaxi162Scf00193g00724

Identifier: 11.4.4.1
Parent bin: Phytohormone action > cytokinin > transport
